# Photosynthesis > photophosphorylation > photosystem II > photosynthetic acclimation > non-photochemical quenching (NPQ)

Organism: Lonicera japonica
Source: MapMan bin assignment (PLAZA 5.0)

Photosynthesis > photophosphorylation > photosystem II > photosynthetic acclimation > non-photochemical quenching (NPQ) > qE/qZ-type quenching (11):
- Lj1P303T18
- Lj2A405T39
- Lj2A407T38
- Lj2C408T2
- Lj2P1239T139
- Lj4C149T12
- Lj5A796G22
- Lj7A340T34
- Lj7A486G69
- Lj9A623T47
- Lju12250A0T27

Photosynthesis > photophosphorylation > photosystem II > photosynthetic acclimation > non-photochemical quenching (NPQ) > qH-type antenna quenching (4):
- Lj1A304G27
- Lj3A966G51
- Lj5C327G4
- Lj8A167T47

Identifier: 1.1.1.5.3
Parent bin: Photosynthesis > photophosphorylation > photosystem II > photosynthetic acclimation
Child terms with annotated genes: Photosynthesis > photophosphorylation > photosystem II > photosynthetic acclimation > non-photochemical quenching (NPQ) > qE/qZ-type quenching (11); Photosynthesis > photophosphorylation > photosystem II > photosynthetic acclimation > non-photochemical quenching (NPQ) > qH-type antenna quenching (4)
